Pathway: Cationic antimicrobial peptide (CAMP) resistance - Mammaliicoccus lentus
KEGG pathway mlen01503
Organism: Mammaliicoccus lentus (Prokaryotes > Bacteria > Bacilli > Mammaliicoccus)
Genes are placed on KEGG's reference pathway by orthology. The organism may not use every step.
Class: Human Diseases > Drug resistance: antimicrobial

Cationic antimicrobial peptides (CAMPs) play an important role in host defense against microbial infection and are key components of the innate immune response. These are found among all classes of life ranging from prokaryotes to humans. In addition to the natural peptides, thousands of synthetic variants have been produced. CAMPs weaken the integrity of the bacterial inner and outer membranes and subsequently kill bacterial cells. On the other hand, bacteria have developed a number of mechanisms against CAMPs. These resistance mechanisms include decreased affinity to CAMPs by substitution of anionic cell surface constituents with cationic molecules; biosynthesis and crosslinking of cell envelope components; external trapping mechanisms that bind or neutralize the CAMPs by direct secretion of proteins, or the release of CAMPs binding molecules from the host cell surface; membrane efflux pumps; and production of peptidases.

Interactions and regulation (reference wiring, genes placed by orthology):
H3V22_01135 [sak] inhibits Defensin alpha-1.
Polymyxin B (INN) activates H3V22_06650 [graS].
dltD binds dltB.
dltC binds D-Alanine.

Genes:
H3V22_03220: N-acetylmuramoyl-L-alanine amidase [K01448; EC 3.5.1.28]
dltA (H3V22_12965): D-alanine--poly(phosphoribitol) ligase subunit DltA [K03367; EC 6.1.1.13]
dltB (H3V22_12970): membrane protein involved in D-alanine export [K03739]
dltD (H3V22_12980): D-alanine transfer protein [K03740]
H3V22_03700: trypsin-like peptidase domain-containing protein [K04771; EC 3.4.21.107]
H3V22_13420: serine protease [K04771; EC 3.4.21.107]
dltC (H3V22_12975): D-alanine--poly(phosphoribitol) ligase subunit 2 [K14188; EC 6.1.1.13]
H3V22_01135: kinase [K14198]
mprF (H3V22_01540): bifunctional lysylphosphatidylglycerol flippase/synthetase MprF [K14205; EC 2.3.2.3]
H3V22_06650: sensor histidine kinase [K19077; EC 2.7.13.3]

Modules complete in this genome:
Cationic antimicrobial peptide (CAMP) resistance, dltABCD operon (M00725)
Cationic antimicrobial peptide (CAMP) resistance, lysyl-phosphatidylglycerol (L-PG) synthase MprF (M00726)
